Urea cycle in Peribacillus deserti

Class: Nitrogen metabolism. Proteins placed by automatic annotation (unreviewed entries).

Sub-pathway: L-ornithine and urea from L-arginine
Step 1 of 1: arginase (EC 3.5.3.1). Genes: rocF (CUU66_16735, A0A2N5M2Z3)
  L-arginine + H2O = urea + L-ornithine [RHEA:20569]
